Organism: Micromonas commoda
Source: MapMan bin assignment (PLAZA 5.0)

Protein complex (3):
MCO01G321, MCO11G921, MCO14G486

Protein (1):
MCO13G322

MapMan bin: Multi-process regulation > SnRK1-kinase regulatory system
Identifier: 27.3
Parent bin: Multi-process regulation
Child terms with annotated genes: Multi-process regulation > SnRK1-kinase regulatory system > SnRK1 protein kinase complex (3); Multi-process regulation > SnRK1-kinase regulatory system > SnRK1-activating protein kinase (GRIK) (1)
